Chorismate biosynthesis in Mycolicibacterium confluentis

Class: Metabolic intermediate biosynthesis. Proteins placed by automatic annotation (unreviewed entries).

Sub-pathway: chorismate from D-erythrose 4-phosphate and phosphoenolpyruvate
Step 1 of 7: 3-deoxy-7-phosphoheptulonate synthase (EC 2.5.1.54). Genes: MCNF_17880 (A0A7I7XVX9), MCNF_36470 (A0A7I7Y1X1)
  D-erythrose 4-phosphate + phosphoenolpyruvate + H2O = 7-phospho-2-dehydro-3-deoxy-D-arabino-heptonate + phosphate [RHEA:14717]
Step 2 of 7: 3-dehydroquinate synthase (EC 4.2.3.4). Genes: aroB (MCNF_26040, A0A7I7XXF9)
  7-phospho-2-dehydro-3-deoxy-D-arabino-heptonate = 3-dehydroquinate + phosphate [RHEA:21968]
Step 3 of 7: 3-dehydroquinate dehydratase (EC 4.2.1.10). Genes: aroQ (MCNF_34100, A0A7I7XZJ2)
  3-dehydroquinate = 3-dehydroshikimate + H2O [RHEA:21096]
Step 4 of 7: shikimate dehydrogenase (NADP(+)) (EC 1.1.1.25). Genes: aroE (MCNF_26080, A0A7I7XYG1)
  shikimate + NADP(+) = 3-dehydroshikimate + NADPH + H(+) [RHEA:17737]
Step 5 of 7: shikimate kinase (EC 2.7.1.71). Genes: aroK_2 (MCNF_26050, A0A7I7XXE6)
  shikimate + ATP = 3-phosphoshikimate + ADP + H(+) [RHEA:13121]
Step 6 of 7: 3-phosphoshikimate 1-carboxyvinyltransferase (EC 2.5.1.19). Genes: aroA (MCNF_34240, A0A7I7XZS7)
  3-phosphoshikimate + phosphoenolpyruvate = 5-O-(1-carboxyvinyl)-3-phosphoshikimate + phosphate [RHEA:21256]
Step 7 of 7: chorismate synthase (EC 4.2.3.5). Genes: aroC (MCNF_26060, A0A7I7XYC9)
  5-O-(1-carboxyvinyl)-3-phosphoshikimate = chorismate + phosphate [RHEA:21020]
